L-arginine degradation via AST pathway in Sphingobium scionense

Class: Amino-acid degradation. Proteins placed by automatic annotation (unreviewed entries).

Sub-pathway: L-glutamate and succinate from L-arginine
Step 2 of 5: N-succinylarginine dihydrolase (EC 3.5.3.23). Genes: astB (GGQ90_000897, A0A7W6LPV3)
  N(2)-succinyl-L-arginine + 2 H2O + 2 H(+) = N(2)-succinyl-L-ornithine + 2 NH4(+) + CO2 [RHEA:19533]
